A KEGG organism pathway
Organism: Blautia massiliensis (Prokaryotes > Bacteria > Clostridia > Blautia)
Projected from a reference pathway through KEGG orthologs, so not all of it need apply to this organism.

## Reactions
  6-Sulfo-beta-D-quinovose <=> 6-Deoxy-6-sulfo-D-fructose (R10765, EC 5.3.1.31). Catalysed by sulfoquinovose isomerase: LK422_06760.
  Sulfoacetaldehyde => 2-Hydroxyethanesulfonate. 2-Hydroxyethanesulfonate + NAD+ <=> Sulfoacetaldehyde + NADH + H+ (R13009, EC 1.1.1.433). Catalysed by sulfoacetaldehyde reductase (NADH): LK422_01770.

This pathway is Sulfoquinovose metabolism - Blautia massiliensis.
KEGG pathway bmas00566
